Glycolysis/gluconeogenesis in Citrobacter freundii FDAARGOS 73
Subsystem of AGORA2 Citrobacter freundii FDAARGOS 73, a genome-scale metabolic model of Citrobacter freundii FDAARGOS 73, version 2.01. It holds 34 reactions and 44 genes.

- H2O + Salicin 6-phosphate -> 2-(Hydroxymethyl)phenol + D-Glucose 6-phosphate in the cytosol. 6-phospho-beta-glucosidase (EC 3.2.1.86), encoded by Citrobacter_freundii_FDAARGOS_73__.RAST.CDS.3374 or Citrobacter_freundii_FDAARGOS_73__.RAST.CDS.2761.
- D-Glucose 6-phosphate <-> beta-D-glucose 6-phosphate in the cytosol. alpha-D-Glucose 6-phosphate ketol-isomerase (EC 5.3.1.9), encoded by Citrobacter_freundii_FDAARGOS_73__.RAST.CDS.4608.
- beta-D-glucose 6-phosphate <-> D-Fructose 6-phosphate in the cytosol. beta-D-Glucose 6-phosphate ketol-isomerase (EC 5.3.1.9), encoded by Citrobacter_freundii_FDAARGOS_73__.RAST.CDS.4608.
- ATP + D-Fructose 6-phosphate -> ADP + D-Fructose 1,6-bisphosphate + H+ in the cytosol. Phosphofructokinase (EC 2.7.1.11), encoded by Citrobacter_freundii_FDAARGOS_73__.RAST.CDS.1371 or Citrobacter_freundii_FDAARGOS_73__.RAST.CDS.4486.
- D-Fructose 1,6-bisphosphate <-> Dihydroxyacetone phosphate + Glyceraldehyde 3-phosphate in the cytosol. Fructose-Bisphosphate Aldolase (EC 4.1.2.13), encoded by Citrobacter_freundii_FDAARGOS_73__.RAST.CDS.3396 or Citrobacter_freundii_FDAARGOS_73__.RAST.CDS.2397.
- Dihydroxyacetone phosphate <-> Glyceraldehyde 3-phosphate in the cytosol. Triose-Phosphate Isomerase (EC 5.3.1.1), encoded by Citrobacter_freundii_FDAARGOS_73__.RAST.CDS.4491.
- Glyceraldehyde 3-phosphate + NAD+ + phosphate <-> 3-Phospho-D-glyceroyl phosphate + H+ + NADH in the cytosol. Glyceraldehyde-3-Phosphate Dehydrogenase (EC 1.2.1.12, 1.2.1.59), encoded by Citrobacter_freundii_FDAARGOS_73__.RAST.CDS.1749 or Citrobacter_freundii_FDAARGOS_73__.RAST.CDS.1310 or Citrobacter_freundii_FDAARGOS_73__.RAST.CDS.1468.
- 3-Phospho-D-glyceroyl phosphate + H2O -> 3-Phospho-D-glycerate + H+ + phosphate in the cytosol. Acylphosphatase (EC 3.6.1.7), encoded by Citrobacter_freundii_FDAARGOS_73__.RAST.CDS.1057.
- 3-Phospho-D-glycerate + ATP <-> 3-Phospho-D-glyceroyl phosphate + ADP in the cytosol. Phosphoglycerate Kinase (EC 2.7.2.3), encoded by Citrobacter_freundii_FDAARGOS_73__.RAST.CDS.3397.
- D-Glycerate 2-phosphate <-> 3-Phospho-D-glycerate in the cytosol. Phosphoglycerate Mutase (EC 5.4.2.1, 5.4.2.11, 5.4.2.12), encoded by (Citrobacter_freundii_FDAARGOS_73__.RAST.CDS.863 or Citrobacter_freundii_FDAARGOS_73__.RAST.CDS.95 or Citrobacter_freundii_FDAARGOS_73__.RAST.CDS.3494) or Citrobacter_freundii_FDAARGOS_73__.RAST.CDS.4192.
- D-Fructose 1,6-bisphosphate + H2O -> D-Fructose 6-phosphate + phosphate in the cytosol. Fructose-Bisphosphatase (EC 3.1.3.11), encoded by (Citrobacter_freundii_FDAARGOS_73__.RAST.CDS.4496 or Citrobacter_freundii_FDAARGOS_73__.RAST.CDS.3406) or Citrobacter_freundii_FDAARGOS_73__.RAST.CDS.4826.
- D-Glucose 6-phosphate <-> D-Fructose 6-phosphate in the cytosol. Glucose-6-Phosphate Isomerase (EC 5.3.1.9), encoded by Citrobacter_freundii_FDAARGOS_73__.RAST.CDS.4608.
- beta D-Glucose 1-phosphate <-> beta-D-glucose 6-phosphate in the cytosol. phosphoglucomutase (EC 5.4.2.2), encoded by Citrobacter_freundii_FDAARGOS_73__.RAST.CDS.1801.
- D-Glucose 1-phosphate <-> D-Glucose 6-phosphate in the cytosol. Phosphoglucomutase (EC 5.4.2.2, 5.4.2.5, 5.4.2.8), encoded by Citrobacter_freundii_FDAARGOS_73__.RAST.CDS.803.
- H2O + Salicin 6-phosphate -> 2-(Hydroxymethyl)phenol + beta-D-glucose 6-phosphate in the cytosol. Salicin 6 phosphate glucohydrolase (EC 3.2.1.86), encoded by Citrobacter_freundii_FDAARGOS_73__.RAST.CDS.3082 or (Citrobacter_freundii_FDAARGOS_73__.RAST.CDS.3374 or Citrobacter_freundii_FDAARGOS_73__.RAST.CDS.2761).
- Arbutin 6-phosphate + H2O -> D-Glucose 6-phosphate + Hydroquinone in the cytosol. Arbutin 6-phosphate glucohydrolase (EC 3.2.1.86), encoded by Citrobacter_freundii_FDAARGOS_73__.RAST.CDS.3374 or Citrobacter_freundii_FDAARGOS_73__.RAST.CDS.2761.
- Arbutin 6-phosphate + H2O -> beta-D-glucose 6-phosphate + Hydroquinone in the cytosol. Arbutin 6-phosphate glucohydrolase (EC 3.2.1.86), encoded by Citrobacter_freundii_FDAARGOS_73__.RAST.CDS.3082 or (Citrobacter_freundii_FDAARGOS_73__.RAST.CDS.3374 or Citrobacter_freundii_FDAARGOS_73__.RAST.CDS.2761).
- Acetate + ATP + CoA -> Acetyl-CoA + AMP + Diphosphate in the cytosol. Acetyl Coenzyme A Synthetase (EC 6.2.1.1), encoded by Citrobacter_freundii_FDAARGOS_73__.RAST.CDS.4658.
- S-Acetyldihydrolipoamide + CoA <-> Acetyl-CoA + dihydrolipoamide in the cytosol. pyruvate dehydrogenase (dihydrolipoamide) reversible (EC 2.3.1.12), encoded by Citrobacter_freundii_FDAARGOS_73__.RAST.CDS.213.
- dihydrolipoamide + NAD+ -> H+ + lipoamide + NADH in the cytosol. pyruvate dehydrogenase (dihydrolipoamide dehydrogenase) (EC 1.8.1.4), encoded by Citrobacter_freundii_FDAARGOS_73__.RAST.CDS.214 or Citrobacter_freundii_FDAARGOS_73__.RAST.CDS.214 or Citrobacter_freundii_FDAARGOS_73__.RAST.CDS.677.
- Ethanol + NAD+ <-> Acetaldehyde + H+ + NADH in the cytosol. alcohol dehydrogenase (ethanol) (EC 1.1.1.1, 1.1.1.71), encoded by Citrobacter_freundii_FDAARGOS_73__.RAST.CDS.4170 or Citrobacter_freundii_FDAARGOS_73__.RAST.CDS.1878 or Citrobacter_freundii_FDAARGOS_73__.RAST.CDS.4873 or Citrobacter_freundii_FDAARGOS_73__.RAST.CDS.1783.
- Acetaldehyde + Thiamine diphosphate <-> Hydroxy ethyl Thiamin diphosphate in the cytosol. Thiamin diphosphate carboxylase, encoded by Citrobacter_freundii_FDAARGOS_73__.RAST.CDS.2675.
- 6-Phospho-beta-D-glucosyl-(1,4)-D-glucose + H2O -> D-Glucose 6-phosphate + D-glucose in the cytosol. 6-phospho-beta-glucosidase (EC 3.2.1.86), encoded by Citrobacter_freundii_FDAARGOS_73__.RAST.CDS.3374 or Citrobacter_freundii_FDAARGOS_73__.RAST.CDS.2761.
- beta D-glucose <-> D-glucose in the cytosol. aldose 1-epimerase (glucose), reversible (EC 5.1.3.3), encoded by Citrobacter_freundii_FDAARGOS_73__.RAST.CDS.864.
- ATP + D-glucose -> ADP + D-Glucose 6-phosphate + H+ in the cytosol. Hexokinase (D-Glucose:ATP) (EC 2.7.1.1, 2.7.1.2), encoded by Citrobacter_freundii_FDAARGOS_73__.RAST.CDS.2673.
- D-Glycerate 2-phosphate <-> H2O + Phosphoenolpyruvate in the cytosol. Enolase (EC 4.2.1.11), encoded by Citrobacter_freundii_FDAARGOS_73__.RAST.CDS.3144 or Citrobacter_freundii_FDAARGOS_73__.RAST.CDS.3492 or Citrobacter_freundii_FDAARGOS_73__.RAST.CDS.5003.
- ADP + H+ + Phosphoenolpyruvate -> ATP + Pyruvate in the cytosol. Pyruvate Kinase (EC 2.7.1.40), encoded by Citrobacter_freundii_FDAARGOS_73__.RAST.CDS.2079 or Citrobacter_freundii_FDAARGOS_73__.RAST.CDS.1426.
- L-lactate + NAD+ <-> H+ + NADH + Pyruvate in the cytosol. L-Lactate Dehydrogenase (EC 1.1.1.27), encoded by Citrobacter_freundii_FDAARGOS_73__.RAST.CDS.4184.
- ATP + H2O + Pyruvate -> AMP + 2 H+ + Phosphoenolpyruvate + phosphate in the cytosol. phosphoenolpyruvate synthase (EC 2.7.9.2), encoded by Citrobacter_freundii_FDAARGOS_73__.RAST.CDS.1407.
- ATP + D-Fructose 1-phosphate -> ADP + D-Fructose 1,6-bisphosphate + H+ in the cytosol. fructose-1-phosphate kinase (EC 2.7.1.56), encoded by Citrobacter_freundii_FDAARGOS_73__.RAST.CDS.2465 and unknown gene.
- D-Glucose 1-phosphate + H2O -> D-glucose + phosphate in the cytosol. Glucose-1-phosphatase, irreversible, encoded by Citrobacter_freundii_FDAARGOS_73__.RAST.CDS.1094.
- ATP + D-Glucose 1-phosphate + H+ -> ADP alpha-D-glucoside(2-) + Diphosphate in the cytosol. glucose-1-phosphate adenylyltransferase (EC 2.7.7.27), encoded by Citrobacter_freundii_FDAARGOS_73__.RAST.CDS.4020 and unknown gene.
- ATP + beta D-glucose -> ADP + beta-D-glucose 6-phosphate + H+ in the cytosol. ATPD-glucose 6-phosphotransferase (EC 2.7.1.1), encoded by Citrobacter_freundii_FDAARGOS_73__.RAST.CDS.2673.
- ATP + D-Tagatose 6-phosphate -> ADP + H+ + D-Tagatose 1,6-biphosphate in the cytosol. Phosphofructokinase (EC 2.7.1.11), encoded by (unknown gene and Citrobacter_freundii_FDAARGOS_73__.RAST.CDS.2465) or Citrobacter_freundii_FDAARGOS_73__.RAST.CDS.4486.